Organism: Homo sapiens

Components:
- SPMIP6 (Sperm microtubule inner protein 6, UniProt Q8NCR6)
- MMADHC (Cobalamin trafficking protein CblD, UniProt Q9H3L0)

hu.MAP: huMAP3_00846.1
Evidence: machine learning method evidence used in automatic assertion (ECO:0008004)

Complex: Predicted complex MMADHC-SPMIP6
Complex Portal accession: CPX-16775